Glutathione biosynthesis in Monoraphidium neglectum

Class: Sulfur metabolism. Proteins placed by automatic annotation (unreviewed entries).

Other members. Genes: MNEG_13638 (A0A0D2MGZ8)
